XMP biosynthesis via de novo pathway in Aeromicrobium flavum

Class: Purine metabolism. Proteins placed by automatic annotation (unreviewed entries).

Sub-pathway: XMP from IMP
Step 1 of 1: IMP dehydrogenase (EC 1.1.1.205). Genes: guaB (AFL01nite_20950, A0A512HWD8)
  IMP + NAD(+) + H2O = XMP + NADH + H(+) [RHEA:11708]
